Organism: Methylomusa anaerophila MMFC1, genome GCF_003966895.1 (Negativicutes); 5 of 8 orthologous groups of one pathway present.

- PdxB, 4-phosphoerythronate dehydrogenase (COG1052; EC 1.1.1.290): MAMMFC1_RS02735 (WP_126306273.1, 319 aa)
- dxs, Deoxyxylulose-5-phosphate synthase (COG1154; EC 2.2.1.7): MAMMFC1_RS17905 (WP_126309818.1, 630 aa)
- pdxK, Pyridoxal/pyridoxine/pyridoxamine kinase (COG2240; EC 2.7.1.35): MAMMFC1_RS03520 (WP_126306516.1, 281 aa)
- SNZ1, Pyridoxal 5'-phosphate synthase subunit PdxS (COG0214; EC 4.3.3.6): MAMMFC1_RS03565 (WP_126306533.1, 292 aa)
- SNZ2, Pyridoxal 5'-phosphate synthase subunit PdxT (glutamine amidotransferase) (COG0311; EC 4.3.3.6): MAMMFC1_RS03570 (WP_126310423.1, 196 aa)
Not found in this genome: pdxA (COG1995), pdxJ (COG0854), pdxH (COG0259)

Pathway or system: Pyridoxal phosphate biosynthesis.
